# Tcf20
Organism: Rattus norvegicus (translated from human by orthology)
Identifier: A0A8I5YBI4

Regulation collected from pathway and interaction resources:
- A6J4J4 acts on Tcf20 [SPIKE; PMID 17525332]
- A0A0G2JSI8 regulates transcription of Tcf20 [HTRIdb; PMID 20610535]
- Foxp3 regulates transcription of Tcf20 [HTRIdb; PMID 20554955]
- Binding partners, no direction known: A0A8I6A7P3 [BioGRID, HINT; PMID 22081970, 35271311]; A0A8I6AFW8 [BioGRID, HINT; PMID 22081970, 35271311]; A6JJR8 [SPIKE; PMID 20936779]; A6KLP6 [BioGRID, HINT; PMID 22081970, 35271311]; H2bc4 [BioGRID, HINT; PMID 22081970, 35271311]; H2bc4 [BioGRID, HINT; PMID 22081970, 35271311]; H3c13 [BioGRID, HINT; PMID 22081970, 35271311]; Hist1h2bo [BioGRID, HINT; PMID 22081970, 35271311]; Rnf4 [HPRD, Lit-BM-17; PMID 10849425]